mevalonate pathway I

Organism: Hordeum vulgare subsp. vulgare
Source: BarleyCyc enzyme list, placed on PMN pathways by enzyme name (computationally predicted pathway/genome database)

Reactions in order:
1. 2 acetyl-CoA <=> acetoacetyl-CoA + coenzyme A (EC 2.3.1.16, 2.3.1.9; ACETYL-COA-ACETYLTRANSFER-RXN)
   enzyme: acetyl-CoA acetyltransferase, encoded by HORVU.MOREX.r3.2HG0100130, HORVU.MOREX.r3.3HG0219040, HORVU.MOREX.r3.5HG0470030
2. acetoacetyl-CoA + H2O + acetyl-CoA => H+ + coenzyme A + (S)-3-hydroxy-3-methylglutaryl-CoA (EC 2.3.3.10; HYDROXYMETHYLGLUTARYL-COA-SYNTHASE-RXN)
   enzyme: hydroxymethyl glutaryl-CoA synthase, encoded by HORVU.MOREX.r3.4HG0413410, HORVU.MOREX.r3.7HG0686730
3. 2 H+ + 2 NADPH + (S)-3-hydroxy-3-methylglutaryl-CoA <=> 2 NADP+ + coenzyme A + (R)-mevalonate (EC 1.1.1.34; 1.1.1.34-RXN)
   enzyme: hydroxymethylglutaryl-CoA reductase, encoded by HORVU.MOREX.r3.5HG0491360, HORVU.MOREX.r3.7HG0680680, HORVU.MOREX.r3.6HG0609100
4. (R)-mevalonate + ATP <=> H+ + (R)-5-phosphomevalonate + ADP (EC 2.7.1.36; MEVALONATE-KINASE-RXN)
   enzyme: mevalonate kinase, encoded by HORVU.MOREX.r3.2HG0209080
5. (R)-5-phosphomevalonate + ATP <=> (R)-mevalonate diphosphate + ADP (EC 2.7.4.2; PHOSPHOMEVALONATE-KINASE-RXN)
   enzyme: phosphomevalonate kinase, encoded by HORVU.MOREX.r3.4HG0391330
6. (R)-mevalonate diphosphate + ATP => phosphate + CO2 + 3-methylbut-3-en-1-yl diphosphate + ADP (EC 4.1.1.33; DIPHOSPHOMEVALONTE-DECARBOXYLASE-RXN)
   enzyme: diphosphomevalonate decarboxylase, encoded by HORVU.MOREX.r3.5HG0519810, HORVU.MOREX.r3.3HG0326430
7. 3-methylbut-3-en-1-yl diphosphate <=> prenyl diphosphate (EC 5.3.3.2; IPPISOM-RXN)
   enzyme: isopentenyl-diphosphate Delta-isomerase, encoded by HORVU.MOREX.r3.2HG0138210, HORVU.MOREX.r3.1HG0066250, HORVU.MOREX.r3.6HG0623490

Genes (15): HORVU.MOREX.r3.2HG0100130, HORVU.MOREX.r3.3HG0219040, HORVU.MOREX.r3.5HG0470030, HORVU.MOREX.r3.4HG0413410, HORVU.MOREX.r3.7HG0686730, HORVU.MOREX.r3.5HG0491360, HORVU.MOREX.r3.7HG0680680, HORVU.MOREX.r3.6HG0609100, HORVU.MOREX.r3.2HG0209080, HORVU.MOREX.r3.4HG0391330, HORVU.MOREX.r3.5HG0519810, HORVU.MOREX.r3.3HG0326430, HORVU.MOREX.r3.2HG0138210, HORVU.MOREX.r3.1HG0066250, HORVU.MOREX.r3.6HG0623490

Identifier: PWY-922
Synonyms: isoprenoid pathway; MVA pathway; isopentenyl diphosphate biosynthesis; dimethylallyl diphosphate biosynthesis
Pathway class: Mevalonate Pathways
Part of: superpathway of geranylgeranyldiphosphate biosynthesis I (via mevalonate)
Linked pathways: 3-methylbut-3-en-1-yl diphosphate -> geranyl diphosphate biosynthesis; acetyl-CoA -> pyruvate decarboxylation to acetyl CoA; prenyl diphosphate -> trans, trans-farnesyl diphosphate biosynthesis; (2E,6E)-farnesyl diphosphate -> superpathway of ergosterol biosynthesis I
Evidence in the reference record: computational

Summary (from the reference record of this pathway):
General Information: The biosynthesis of 3-methylbut-3-en-1-yl diphosphate (IPP) occurs via two distinct routes: the mevalonate pathway I (MVA pathway, this pathway) and the methylerythritol phosphate pathway I (MEP pathway). In the former, IPP is synthesized from the condensation of three acetyl-CoA molecules; General background: The biosynthesis of isopentenyl pyrophosphate (IPP) occurs via two distinct routes: the mevalonate pathway (MVA pathway, this pathway) and the methylerythritol phosphate pathway I (MEP pathway) [PMID 10584331]. In the former, IPP is synthesized from the condensation of three acetyl-CoA molecules; in contrast the MEP pathway occurs via the condensation of pyruvate and D-glyceraldehyde 3-phosphate. For many years, the MVA pathway was considered to be the sole source of IPP in all living organisms, however, several inconsistencies led to the discovery of the MEP pathway in bacteria and plants. In the latter the MVA pathway is located in the cytosol whilst the MEP pathway is found in plastids [PMID 12735695]. In eukaryotic cells, the mevalonate pathway leads to phytosterol biosynthesis (plants), superpathway of ergosterol biosynthesis I and dolichols via the formation of farnesyl diphosphate (FPP). IPP from this pathway is also used to synthesize cytosolic geranylgeranyl diphosphate (GGPP) which is used (along with FPP) for the prenylation of proteins. In plants, the mevalonate pathway is also a source of isoprene units for the biosynthesis of a variety of terpenoids (cytokinins, brassinosteroids, sesquiterpenes, polyprenoids). However, the MVA pathway appears not to function independently from the MEP pathway but rather interacts through metabolic cross-talk [PMID 12736259]. About the pathway: This pathway described as mevalonat pathway displays the enzymatic steps that lead to mevalonate and the further conversion towards dimethylallyl pyrophosphate (DMPP) one of the crucial intermediates that give rise to several terpenoid and plant hormone pathways. Most of the enzymes characterized in Arabidopsis thaliana from this pathway have been demonstrated to be fully functional, largely through functional complementation of bacterial and yeast mutant strains. The first enzyme of the pathway, i.e. acetoacetyl (AcAc)-CoA thiolase (AACT; EC 2.3.1.9) that catalyzes the condensation of two acetyl-CoA to form acetoacetyl-CoA has not yet been identified in Arabidopsis. The following enzyme hydroxymethylglutaryl-CoA synthase (HMGS) catalyzes the formation of the thermodynamically favourable aldol condensation of one molecule of AcAc-CoA with acetyl-CoA to form one molecule of S-HMG-CoA [PMID 8566777]. The proposal that the conversion from acetyl-CoA to hydroxymethylglutaryl-CoA comprising two enzymatic steps is carried out by a single enzyme [PMID 1685759] [PMID 8123686] was not confirmed as the yeast mutant deficient in acetoacetyl-CoA thiolase could not be functionally complemented. The isolation and characterization of hydroxymethylglutaryl-CoA synthase from Brassica juncea indicates that those conversions are conducted by two independent proteins [PMID 15233626]. The last enzymatic step to form mevalonate is accomplished by hydroxymethylglutaryl-CoA (HMG-CoA) reductase, which are encoded in Arabidopsis by two genes HMG1 and HMG2 from which HMG1 forms two isoforms, HMGR1S and HMGR1L [PMID 10333388]. The enzyme is located within the Endoplasmatic Reticulum (ER) but has also been found within new and so far unidentified vesicular structures in the cytoplasm and within the vacuole of differentiated cotyledon cells [PMID 15618432]. The remaining steps towards DMPP comprise two phosphorylation steps to convert mevalonate to mevalonate-5-diphosphate [PMID 7958957] [PMID 10794536]. Following the ATP-dependent decarboxylation of mevalonate-5-diphosphate to generate isopentenyl-pyrophosphate (IPP) [PMID 10344201] the final enzyme of the pathway, isopentenyl-diphosphate delta-isomerase encoded by two genes (IPP1, IPP2) forms dimethylallyl pyrophosphate (DMPP) [PMID 9484444].
